One subsystem of EMBL GEMs Gordonia kroppenstedtii DSM 45133 NP8 5, a genome-scale metabolic model of Gordonia kroppenstedtii DSM 45133 NP8 5: 6 reactions and 7 genes.
The model file names no subsystems; reactions are grouped by the subsystem or pathway that their identifiers have in BiGG, VMH, KEGG or MetaCyc, so a group may be only a fragment of its pathway.

1. Allantoinase, EC 3.5.2.5
   Allantoin + H2O → Allantoate + H+  (cytosol)
   Genes: WP_018177442.1 or WP_018177468.1 or WP_026303706.1

2. Carboxylic acid dissociation
   CO2 + H2O ⇌ Carbonic acid  (cytosol)
   Genes: WP_018178359.1 or WP_026303746.1

3. Nitric oxide dioxygenase, EC 1.14.12.17
   NADH + 2 Nitric oxide + 2 O2 → H+ + NAD+ + 2 Nitrate  (cytosol)
   Genes: WP_018178865.1

4. Ferredoxin-nitrate reductase, EC 1.7.7.2
   2 H+ + Nitrate + 2 Reduced ferredoxin → H2O + Nitrite + 2 Oxidized ferredoxin  (cytosol)
   Genes: WP_018180867.1

5. Nitric oxide dioxygenase, EC 1.14.12.17
   NADPH + 2 Nitric oxide + 2 O2 → H+ + NADP+ + 2 Nitrate  (cytosol)
   Genes: WP_018178865.1

6. Ureidoglycolate hydrolase, EC 3.5.3.19
   2 H+ + H2O + (-)-Ureidoglycolate → CO2 + Glyoxylate + 2 Ammonium  (cytosol)

Genes: WP_018177442.1, WP_018177468.1, WP_026303706.1, WP_018178359.1, WP_026303746.1, WP_018180867.1, WP_018178865.1

Subsystem: Nitrogen metabolism